A KEGG organism pathway
Organism: Paraburkholderia sprentiae (Prokaryotes > Bacteria > Betaproteobacteria > Paraburkholderia)
Derived from the reference map by orthology, which does not show that the pathway is active here.

Reactions:
3-Hydroxy-3-(4-methylpent-3-en-1-yl)glutaryl-CoA => 7-Methyl-3-oxo-6-octenoyl-CoA. 3-Hydroxy-3-(4-methylpent-3-en-1-yl)glutaryl-CoA <=> 7-Methyl-3-oxo-6-octenoyl-CoA + Acetate (R08090, EC 4.1.3.4). Catalysed by hydroxymethylglutaryl-CoA lyase: BJG93_09950, BJG93_11660.
7-Methyl-3-oxo-6-octenoyl-CoA => 5-Methylhex-4-enoyl-CoA. 7-Methyl-3-oxo-6-octenoyl-CoA + CoA <=> 5-Methylhex-4-enoyl-CoA + Acetyl-CoA (R08091, EC 2.3.1.16). Catalysed by acetyl-CoA acyltransferase: BJG93_10740.
(2E)-5-Methylhexa-2,4-dienoyl-CoA => 3-Hydroxy-5-methylhex-4-enoyl-CoA. (2E)-5-Methylhexa-2,4-dienoyl-CoA + H2O <=> 3-Hydroxy-5-methylhex-4-enoyl-CoA (R08093, EC 4.2.1.17). Catalysed by enoyl-CoA hydratase: BJG93_14895, BJG93_29365.
5-Methyl-3-oxo-4-hexenoyl-CoA => 3-Methylcrotonyl-CoA. 5-Methyl-3-oxo-4-hexenoyl-CoA + CoA <=> 3-Methylcrotonyl-CoA + Acetyl-CoA (R08095, EC 2.3.1.16). Catalysed by acetyl-CoA acyltransferase: BJG93_10740.
cis-2-Methyl-5-isopropylhexa-2,5-dienoyl-CoA => 3-Hydroxy-2,6-dimethyl-5-methylene-heptanoyl-CoA. cis-2-Methyl-5-isopropylhexa-2,5-dienoyl-CoA + H2O <=> 3-Hydroxy-2,6-dimethyl-5-methylene-heptanoyl-CoA (R06411, EC 4.2.1.17). Catalysed by enoyl-CoA hydratase: BJG93_14895, BJG93_29365.
trans-2-Methyl-5-isopropylhexa-2,5-dienoyl-CoA => 3-Hydroxy-2,6-dimethyl-5-methylene-heptanoyl-CoA. trans-2-Methyl-5-isopropylhexa-2,5-dienoyl-CoA + H2O <=> 3-Hydroxy-2,6-dimethyl-5-methylene-heptanoyl-CoA (R06412, EC 4.2.1.17). Catalysed by enoyl-CoA hydratase: BJG93_14895, BJG93_29365.

Name of this pathway: Pinene, camphor and geraniol degradation - Paraburkholderia sprentiae
KEGG pathway pspw00907
Class: Metabolism > Metabolism of terpenoids and polyketides
